# Redox homeostasis > thiol-based redox regulation > thioredoxin activities > nucleoredoxin

Organism: Oryza sativa Kitaake
Source: MapMan bin assignment (PLAZA 5.0)

Genes assigned to this bin (4):
- OsKitaake01g361200
- OsKitaake03g211700
- OsKitaake03g211800
- OsKitaake04g255200

Identifier: 10.4.3.8
Parent bin: Redox homeostasis > thiol-based redox regulation > thioredoxin activities
